The activation of arylsulfatases

Organism: Danio rerio
Source: Reactome R-DRE-1663150

Inferred computationally, by protein orthology, from the curated human pathway; names of forms and residue numbers follow that pathway's proteins.

Parent pathway: Gamma carboxylation, hypusinylation, hydroxylation, and arylsulfatase activation

References, PMID: 17558559, 16124866

Steps (the source gives no order; links and order are inferred where one step's product is used by another):

Reaction 1: SUMF2 binds SUMF1, inhibiting SUMF1-mediated activation of arylsulfatases
Reaction: SUMF2 + SUMF1 => SUMF1:SUMF2
Compartment: endoplasmic reticulum lumen
Enzyme or catalyst: SUMF2, enzyme inhibitor activity
Where:
  SUMF1:SUMF2 = complex of SUMF2, SUMF1
References, PMID: 15708861, 15962010, 18508857, 27909074
Leads to: step 2

Reaction 2: SUMF1 mediates the oxidation of cysteine to formylglycine, producing active arylsulfatases
Reaction: ARS + NAD => H2S + H+ + active ARS + NADH
Compartment: endoplasmic reticulum lumen
Enzyme or catalyst: SUMF1, oxidoreductase activity (EC 1)
Inhibited by: SUMF1:SUMF2
Where:
  ARS = any of ARSG, arsia, ARSJ, ARSK, STS
  H2S = hydrosulfide
  active ARS = any of OxA-ARSG, arsia {L-3-oxoalanine (Ser) at 93}, OxA-ARSJ, OxA-ARSK (arsk), OxA-STS
  OxA-ARSG: with L-3-oxoalanine (Ser) at 84
  OxA-ARSJ: with L-3-oxoalanine (Ser) at 122
  OxA-ARSK (arsk): with L-3-oxoalanine (Ser) at 90
  OxA-STS: with L-3-oxoalanine (Ser) at 75
References, PMID: 8681943, 14563551, 12757705, 12757706, 16368756, 15657036, 9699462

Genes (7): F1QB82, arsg, arsia, arsj, arsk, sumf1, sumf2